Photosynthesis > photophosphorylation > chlororespiration > NADH dehydrogenase-like (NDH) complex > subcomplex B
Brassica napus, MapMan bin assignment (PLAZA 5.0)

Identifier: 1.1.8.1.3
Parent bin: Photosynthesis > photophosphorylation > chlororespiration > NADH dehydrogenase-like (NDH) complex
Child terms with annotated genes: Photosynthesis > photophosphorylation > chlororespiration > NADH dehydrogenase-like (NDH) complex > subcomplex B > component PnsB1/NDF1 (2); Photosynthesis > photophosphorylation > chlororespiration > NADH dehydrogenase-like (NDH) complex > subcomplex B > component PnsB2/NDF2 (2); Photosynthesis > photophosphorylation > chlororespiration > NADH dehydrogenase-like (NDH) complex > subcomplex B > component PnsB3/NDF4 (4); Photosynthesis > photophosphorylation > chlororespiration > NADH dehydrogenase-like (NDH) complex > subcomplex B > component PnsB4/NDF6 (4); Photosynthesis > photophosphorylation > chlororespiration > NADH dehydrogenase-like (NDH) complex > subcomplex B > component PnsB5/NDH18 (2)

Photosynthesis > photophosphorylation > chlororespiration > NADH dehydrogenase-like (NDH) complex > subcomplex B > component PnsB1/NDF1 (2):
A06p12000, C05p14190

Photosynthesis > photophosphorylation > chlororespiration > NADH dehydrogenase-like (NDH) complex > subcomplex B > component PnsB2/NDF2 (2):
A06p48260, C04p25200

Photosynthesis > photophosphorylation > chlororespiration > NADH dehydrogenase-like (NDH) complex > subcomplex B > component PnsB3/NDF4 (4):
A01p37870, A05p33270, C01p47980, C05p50260

Photosynthesis > photophosphorylation > chlororespiration > NADH dehydrogenase-like (NDH) complex > subcomplex B > component PnsB4/NDF6 (4):
- C05p17040
- A06p14840
- A09p59720
- C08p43060

Photosynthesis > photophosphorylation > chlororespiration > NADH dehydrogenase-like (NDH) complex > subcomplex B > component PnsB5/NDH18 (2):
- A02p27970
- C02p44160
